Organism: Triticum urartu
Source: WheataCyc enzyme list, placed on PMN pathways by enzyme name (computationally predicted pathway/genome database)

Reaction steps:
1. pyruvate + NADH + H+ <=> (S)-lactate + NAD+ (EC 1.1.1.27)
   enzyme: L-lactate dehydrogenase, encoded by TuG1812G0600000879.01, TuG1812G0600000924.01, TuG1812G0700004530.01, TuG1812G0700004632.01, TuG1812G0700005208.01, TuG1812G0400002875.01, TuG1812G0200000779.01, TuG1812G0300002905.01
   enzyme: lactate dehydrogenase, encoded by TuG1812G0600003800.01, TuG1812G0200002626.01, TuG1812G0200002627.01

Genes (11): TuG1812G0600000879.01, TuG1812G0600000924.01, TuG1812G0700004530.01, TuG1812G0700004632.01, TuG1812G0700005208.01, TuG1812G0400002875.01, TuG1812G0200000779.01, TuG1812G0300002905.01, TuG1812G0600003800.01, TuG1812G0200002626.01, TuG1812G0200002627.01

Pathway name: pyruvate fermentation to (S)-lactate

Identifier: PWY-5481
Synonyms: pyruvic acid fermentation to L-lactic acid
Pathway class: Pyruvate Fermentation to Lactate
Evidence in the reference record: computational

Summary (from the reference record of this pathway):
Pyruvate, the final product of glycolysis, is often converted to lactate in the absence of oxygen. The reaction helps the organism alleviate excess of reducing power in the form of NADH. The enzyme catalyzing this reaction, lactate dehydrogenase, is found in most organisms, including both prokaryotes and eukaryotes. Although there is evidence for protein with similarity to lactate dehydrogenase in Arabidopsis, the biochemical activity and biological importance of this enzyme has not been characterized in this species. But, there is evidence that lactose dehydrogenase transcripts are up-regulated in other plant species, such as tomato, under anoxic conditions. An accompanying rise in lactate dehydrogenase activity occurs under these conditions [PMID 9426593]. pyruvate, the final product of glycolysis, is often converted to lactate in the absence of oxygen. The reaction helps the organism alleviate excess of reducing power in the form of NADH. The enzyme catalyzing this reaction, lactate dehydrogenase, is found in most organisms, including both prokaryotes and eukaryotes.
